Lysine degradation - Tessaracoccus flavescens
KEGG pathway tfa00310
Organism: Tessaracoccus flavescens (Prokaryotes > Bacteria > Actinomycetota > Tessaracoccus)
Projected from a reference pathway through KEGG orthologs, so not all of it need apply to this organism.
Class: Metabolism > Amino acid metabolism

[Reactions]
5-Oxopentanoate <=> Glutarate. 5-Oxopentanoate + NAD+ + H2O <=> Glutarate + NADH + H+ (R02401, EC 1.2.1.20). Catalysed by succinate-semialdehyde dehydrogenase / glutarate-semialdehyde dehydrogenase: BW733_05020.
Acetoacetyl-CoA => Acetyl-CoA. 2 Acetyl-CoA <=> CoA + Acetoacetyl-CoA (R00238, EC 2.3.1.9). Catalysed by acetyl-CoA C-acetyltransferase: BW733_04295.
L-Lysine <=> D-Lysine (R00460, EC 5.1.1.10). Catalysed by amino-acid racemase: BW733_03870.
Enzyme N6-(dihydrolipoyl)lysine => Enzyme N6-(lipoyl)lysine. Enzyme N6-(dihydrolipoyl)lysine + NAD+ <=> Enzyme N6-(lipoyl)lysine + NADH + H+ (R07618, EC 1.8.1.4). Catalysed by dihydrolipoyl dehydrogenase: BW733_02490, BW733_10890, BW733_16945.
